Acetyl-CoA biosynthesis in Acrocarpospora pleiomorpha

Class: Metabolic intermediate biosynthesis. Proteins placed by automatic annotation (unreviewed entries).

Sub-pathway: acetyl-CoA from acetate
Step 1 of 2: acetate kinase (EC 2.7.2.1). Genes: ackA (Aple_089930, A0A5M3XY88)
  acetate + ATP = acetyl phosphate + ADP [RHEA:11352]
Step 2 of 2: phosphate acetyltransferase (EC 2.3.1.8). Genes: pta (Aple_089940, A0A5M3XY86)
  acetyl-CoA + phosphate = acetyl phosphate + CoA [RHEA:19521]
